Organism: Diploscapter pachys. Proteins placed by automatic annotation (unreviewed entries).

Member: aminocarboxymuconate-semialdehyde decarboxylase (EC 4.1.1.45). Genes: WR25_20959 (A0A2A2JWS1), WR25_20961 (A0A2A2JWT5), WR25_19518 (A0A2A2LQR8)
  (2Z,4Z)-2-amino-3-carboxymuconate 6-semialdehyde + H(+) = 2-aminomuconate 6-semialdehyde + CO2 [RHEA:16557]

Pathway: quinolate metabolism (secondary metabolite metabolism) in Diploscapter pachys.
